Organism: Leptothrix cholodnii SP-6, genome GCF_000019785.1 (Betaproteobacteria); 1 of 5 orthologous groups of one pathway present.

- Hpt1, Hypoxanthine phosphoribosyltransferase (COG2236; EC  2.4.2.8;EC 2.4.2.22): LCHO_RS14295 (WP_012347875.1, 173 aa)
Not found in this genome: DeoD (COG0813), XapA (COG0005), Apt (COG0503), HptA (COG0634)

Pathway or system: Purine salvage.
